Organism: Sphingomonas kyeonggiensis. Proteins placed by automatic annotation (unreviewed entries).

Sub-pathway: glutathione from L-cysteine and L-glutamate
Step 2 of 2: glutathione synthase (EC 6.3.2.3). Genes: gshB (GGR46_004376, A0A7W6JYJ1), gshB (HNP52_001553, A0A7W7NS46)
  gamma-L-glutamyl-L-cysteine + glycine + ATP = glutathione + ADP + phosphate + H(+) [RHEA:13557]

Pathway: glutathione biosynthesis (sulfur metabolism) in Sphingomonas kyeonggiensis.
